A KEGG organism pathway
Organism: Spirillospora sp. NBC_01491 (Prokaryotes > Bacteria > Actinomycetota > Spirillospora)
Projected from a reference pathway through KEGG orthologs, so not all of it need apply to this organism.

## Genes
  OHA34_21935: N-acetylmuramoyl-L-alanine amidase [K01448; EC 3.5.1.28]
  OHA34_23560: peptidylprolyl isomerase [K03767; EC 5.2.1.8]

Name of this pathway: Cationic antimicrobial peptide (CAMP) resistance - Spirillospora sp. NBC_01491
KEGG pathway spiq01503
Class: Human Diseases > Drug resistance: antimicrobial

Cationic antimicrobial peptides (CAMPs) play an important role in host defense against microbial infection and are key components of the innate immune response. These are found among all classes of life ranging from prokaryotes to humans. In addition to the natural peptides, thousands of synthetic variants have been produced. CAMPs weaken the integrity of the bacterial inner and outer membranes and subsequently kill bacterial cells. On the other hand, bacteria have developed a number of mechanisms against CAMPs. These resistance mechanisms include decreased affinity to CAMPs by substitution of anionic cell surface constituents with cationic molecules; biosynthesis and crosslinking of cell envelope components; external trapping mechanisms that bind or neutralize the CAMPs by direct secretion of proteins, or the release of CAMPs binding molecules from the host cell surface; membrane efflux pumps; and production of peptidases.
